Protein biosynthesis > organelle machinery
Arabidopsis thaliana, MapMan bin assignment (MapMan store resource 532)

Identifier: 17.6
Parent bin: Protein biosynthesis
Child terms with annotated genes: Protein biosynthesis > organelle machinery > mitochondrial ribosome biogenesis (119); Protein biosynthesis > organelle machinery > plastidial ribosome biogenesis (80); Protein biosynthesis > organelle machinery > translation initiation (7); Protein biosynthesis > organelle machinery > translation elongation (9); Protein biosynthesis > organelle machinery > translation termination (7); Protein biosynthesis > organelle machinery > peptide deformylation (2)

Protein biosynthesis > organelle machinery > mitochondrial ribosome biogenesis (119):
AT1G07210, AT4G11630, NFD5, AT1G16740, AT5G53070, AT3G01740, AT3G59650, AT5G23535, AT1G52370, AT1G16870, AT5G58990, AT1G64600, AT5G61370, AT3G12370, NFD1, AT5G64670, AT5G55140, AT2G16930, AT1G26750, HLL, AT5G15980, PPR336, AT5G11750, AT5G15220, AT4G39880,
AT5G18790, AT3G06320, AT3G18760, AT5G64650, LETM2, rps15ae, AT1G53645, AT3G49080, BIR6, AT2G20060, AT5G44710, rpl2, rpl16, AT5G39600, AT1G70190, AT4G31460, AT3G06040, RPL3P, AT1G27435, EMB3136, AT3G18240, AT4G21460, AT5G27820, RPS19, ATMG00290,
AT2G37230, AT1G24240, AT5G20180, AT2G41670, AT5G09770, AT5G56940, AT2G07734, AT1G47278, AT3G13150, RPS14, AT3G05810, AT1G07830, AT1G64880, NFD3, AT4G31810, AT3G26360, AT3G21465, RPS10, DECOY, AT3G01790, AT2G18400, AT3G02650, AT3G51010, AT2G18520, AT4G15640,
AT3G49560, RPS2, rps3, AT4G37660, AT1G11630, AT4G28360, AT5G66860, AT5G14290, AT3G02490, AT5G46160, emb1129, AT2G07696, AT2G44065, AT2G42710, AT1G73940, AT5G55125, LETM1, AT4G22000, AT2G07675, AT4G36680, AT5G40080, AT2G07725, AT2G07715, AT5G52370, AT1G80620,
SSR16, AT2G21290, AT1G80150, MRPL11, AT5G24650, rps15ab, AT4G23620, AT4G05400, AT1G60770, PNM1, AT5G39800, AT1G15810, AT4G09012, AT4G21140, AT1G77750, AT5G26800, AT3G13160, AT1G55890, AT3G18880

Protein biosynthesis > organelle machinery > plastidial ribosome biogenesis (80):
- AT1G29070 (Ribosomal protein L34)
- AT1G55140 (Ribonuclease III family protein)
- AT1G64510 (Translation elongation factor EF1B/ribosomal protein S6 family protein)
- AT1G67460 (Minichromosome maintenance (MCM2/3/5) family protein)
- AT2G17240 (arginine/serine-rich-like splicing factor)
- AT2G25870 (haloacid dehalogenase-like hydrolase family protein)
- AT2G43030 (Ribosomal protein L3 family protein)
- AT3G12370 (Ribosomal protein L10 family protein)
- AT3G13120 (Ribosomal protein S10p/S20e family protein)
- AT3G13740 (Ribonuclease III family protein)
- AT3G15140 (Polynucleotidyl transferase, ribonuclease H-like superfamily protein)
- AT3G24506 (uncharacterized protein)
- AT3G54210 (Ribosomal protein L17 family protein)
- AT4G01310 (Ribosomal L5P family protein)
- AT4G17560 (Ribosomal protein L19 family protein)
- AT4G34730 (ribosome-binding factor A family protein)
- AT5G10910 (mraW methylase family protein)
- AT5G14910 (Heavy metal transport/detoxification superfamily protein)
- AT5G24490 (30S ribosomal protein)
- AT5G46580 (pentatricopeptide (PPR) repeat-containing protein)
- AT5G47190 (Ribosomal protein L19 family protein)
- AT5G63300 (Ribosomal protein S21 family protein)
- AT5G65220 (Ribosomal L29 family protein)
- emb1473 (Ribosomal protein L13 family protein)
- emb1688 (Minichromosome maintenance (MCM2/3/5) family protein)
- emb2184 (Ribosomal protein L31)
- emb2394 (Ribosomal protein L6 family)
- EMB2730 (Ribonuclease II/R family protein)
- EMB3105 (Ribosomal L18p/L5e family protein)
- EMB3113 (Ribosomal protein S5 family protein)
- EMB3126 (Ribosomal protein L1p/L10e family)
- EMB3129 (GTP-binding family protein)
- EMB3136 (Ribosomal protein L10 family protein)
- EMB3137 (Ribosomal protein S13/S18 family)
- GHS1 (Ribosomal protein S21 family protein)
- PAC (pale cress protein (PAC))
- PRPL11 (plastid ribosomal protein l11)
- PRPL28 (Ribosomal L28 family)
- PRPL35 (Ribosomal protein L35)
- PRPS20 (chloroplast 30S ribosomal protein S20)
- PSRP2 (RNA-binding (RRM/RBD/RNP motifs) family protein)
- PSRP3/1 (Ribosomal protein PSRP-3/Ycf65)
- PSRP3/2 (Ribosomal protein PSRP-3/Ycf65)
- PSRP4 (plastid-specific ribosomal protein 4)
- PSRP5 (plastid-specific 50S ribosomal protein 5)
- PSRP6 (plastid-specific 50S ribosomal protein 6)
- RAP (RAP)
- RH39 (RH39)
- RPL12-A (ribosomal protein L12-A)
- RPL12-B (ribosomal protein L12-B)
- RPL12-C (ribosomal protein L12-C)
- rpl14 (ribosomal protein L14)
- RPL15 (ribosomal protein L15)
- rpl16 (ribosomal protein L16)
- rpl2 (ribosomal protein L2)
- rpl20 (ribosomal protein L20)
- RPL21C (Ribosomal protein L21)
- rpl22 (ribosomal protein L22)
- rpl23 (ribosomal protein L23)
- RPL24 (Translation protein SH3-like family protein)
- RPL27 (ribosomal protein large subunit 27)
- rpl32 (ribosomal protein L32)
- rpl33 (ribosomal protein L33)
- rpl36 (ribosomal protein L36)
- RPL4 (ribosomal protein L4)
- RPL9 (ribosomal protein L9)
- RPS1 (ribosomal protein S1)
- rps11 (ribosomal protein S11)
- rps14
- rps15 (ribosomal protein S15)
- rps16 (ribosomal protein S16)
- RPS17 (ribosomal protein S17)
- rps18 (ribosomal protein S18)
- rps19
- rps2 (ribosomal protein S2)
- rps3 (ribosomal protein S3)
- rps4 (ribosomal protein S4)
- rps7 (ribosomal protein S7)
- rps8 (ribosomal protein S8)
- RPS9 (ribosomal protein S9)

Protein biosynthesis > organelle machinery > translation initiation (7):
- AT1G34360 (translation initiation factor 3 (IF-3) family protein)
- AT2G24060 (Translation initiation factor 3 protein)
- AT4G11160 (Translation initiation factor 2, small GTP-binding protein)
- AT4G11175 (Nucleic acid-binding, OB-fold-like protein)
- AT4G30690 (Translation initiation factor 3 protein)
- FUG1 (Translation initiation factor 2, small GTP-binding protein)
- pde194 (formyltransferase)

Protein biosynthesis > organelle machinery > translation elongation (9):
AT1G45332, AT2G45030, AT3G08740, AT4G02930, AT4G11120, AT4G26310, emb2726, RABE1b, SCO1

Protein biosynthesis > organelle machinery > translation termination (7):
AT3G01800, RRF, APG3, AT1G56350, PrfB3, HCF109, AT2G47020

Protein biosynthesis > organelle machinery > peptide deformylation (2):
- PDF1B (peptide deformylase 1B)
- PDF1A (peptide deformylase 1A)
